Clusters of the STRING functional association network
Organism: Enterobacter ludwigii

Mixed, incl. AraC-type transcriptional regulator N-terminus, and Aldo/keto reductase family: GCA_900068845_00267, GCA_900068845_00268, GCA_900068845_00905, GCA_900068845_01196, GCA_900068845_01197, GCA_900068845_01383, GCA_900068845_01740, GCA_900068845_01741, GCA_900068845_01742, GCA_900068845_01743, GCA_900068845_01744, GCA_900068845_01745, GCA_900068845_01748, GCA_900068845_03148, dkgB, GCA_900068845_03704, EcWSU1_01087, GCA_900068845_04436, GCA_900068845_04437, GCA_900068845_04535, yusZ, yqhC
Mixed, incl. Aldo/keto reductase family, and Cupin domain: GCA_900068845_01196, GCA_900068845_01197, GCA_900068845_01383, GCA_900068845_01740, GCA_900068845_01741, GCA_900068845_01742, GCA_900068845_01743, GCA_900068845_01744, GCA_900068845_01745, GCA_900068845_01748, GCA_900068845_03148, dkgB
Mixed, incl. Cupin domain, and Dienelactone hydrolase family: GCA_900068845_01383, GCA_900068845_01742, GCA_900068845_01743, GCA_900068845_01744, GCA_900068845_01745, GCA_900068845_01748
Mixed, incl. Iron-dependent Transcriptional regulator, and DNA binding HTH domain, AraC-type: GCA_900068845_00905, GCA_900068845_03704, EcWSU1_01087, GCA_900068845_04535, yusZ, yqhC
Mixed, incl. Cupin, and Regulation of ion transport: GCA_900068845_02979, GCA_900068845_02980, GCA_900068845_03152, GCA_900068845_03153, GCA_900068845_03154, GCA_900068845_03155, GCA_900068845_04517, GCA_900068845_04518
Mixed, incl. Helix_turn_helix multiple antibiotic resistance protein, and Bacterial regulatory proteins, tetR family: GCA_900068845_00226, GCA_900068845_00227, GCA_900068845_01151, GCA_900068845_01152, GCA_900068845_01153, GCA_900068845_01285, GCA_900068845_02132, GCA_900068845_02133, GCA_900068845_02774, GCA_900068845_02775, GCA_900068845_02903, GCA_900068845_02904, GCA_900068845_02981, GCA_900068845_02982, GCA_900068845_04209, GCA_900068845_04210, GCA_900068845_04494, GCA_900068845_04495, GCA_900068845_04648, GCA_900068845_04649, xanP, GCA_900068845_04652
Mixed, incl. Helix_turn_helix multiple antibiotic resistance protein, and Pyridoxal 5-phosphate salvage: GCA_900068845_00226, GCA_900068845_00227, GCA_900068845_01285, GCA_900068845_02774, GCA_900068845_02775, GCA_900068845_02981, GCA_900068845_02982, GCA_900068845_04209, GCA_900068845_04210, GCA_900068845_04494, GCA_900068845_04495
Helix_turn_helix multiple antibiotic resistance protein, and NAD dependent epimerase/dehydratase family: GCA_900068845_01285, GCA_900068845_04209, GCA_900068845_04210, GCA_900068845_04494, GCA_900068845_04495
Mixed, incl. Base-excision repair, AP site formation, and Bacterial regulatory proteins, tetR family: GCA_900068845_01151, GCA_900068845_01152, GCA_900068845_01153, GCA_900068845_02132, GCA_900068845_02133, GCA_900068845_02903, GCA_900068845_02904
Mixed, incl. DHHA1 domain, and Peptidase M50: degP, alaS, GCA_900068845_01146, GCA_900068845_02450, fkpA
Mixed, incl. Alcohol dehydrogenase GroES-like domain, and HxlR-like helix-turn-helix: GCA_900068845_00456, GCA_900068845_00492, frmA, GCA_900068845_01254, GCA_900068845_01283, GCA_900068845_01293, GCA_900068845_01387, acnA, adhE, GCA_900068845_02090, GCA_900068845_02091, yjgB, GCA_900068845_02651, GCA_900068845_02753, GCA_900068845_02754, EcWSU1_01967, GCA_900068845_02889, EcWSU1_02935, GCA_900068845_02891, GCA_900068845_03104, GCA_900068845_03299, GCA_900068845_03300, GCA_900068845_03370, GCA_900068845_03371, GCA_900068845_03372, GCA_900068845_03481, GCA_900068845_04050, mdtK, GCA_900068845_04162, GCA_900068845_04496, GCA_900068845_04497
Alcohol dehydrogenase GroES-like domain, and Iron-containing alcohol dehydrogenase: GCA_900068845_00492, frmA, GCA_900068845_01254, acnA, adhE, GCA_900068845_02090, GCA_900068845_02091, yjgB, GCA_900068845_02651, GCA_900068845_03481, GCA_900068845_04050, GCA_900068845_04497
Iron-containing alcohol dehydrogenase, and Geraniol degradation: adhE, yjgB, GCA_900068845_02651, GCA_900068845_03481, GCA_900068845_04050, GCA_900068845_04497
Mixed, incl. HxlR-like helix-turn-helix, and Negative regulation of secretion: GCA_900068845_01283, GCA_900068845_01293, GCA_900068845_01387, GCA_900068845_02753, GCA_900068845_02754, EcWSU1_01967, GCA_900068845_02889, EcWSU1_02935, GCA_900068845_02891, GCA_900068845_03104, GCA_900068845_03299, GCA_900068845_03300, mdtK, GCA_900068845_04162, GCA_900068845_04496
Mixed, incl. Negative regulation of secretion, and HxlR-like helix-turn-helix: GCA_900068845_02753, GCA_900068845_02754, GCA_900068845_03104, GCA_900068845_03299, GCA_900068845_03300, mdtK, GCA_900068845_04162
Mixed, incl. N-acetyltransferase activity, and Helix-turn-helix XRE-family like proteins: GCA_900068845_00230, yjgR, GCA_900068845_00241, GCA_900068845_02663, GCA_900068845_02664, GCA_900068845_02849, GCA_900068845_02850, GCA_900068845_03160, GCA_900068845_03161, GCA_900068845_03162, GCA_900068845_03224, coaA, GCA_900068845_03644, GCA_900068845_03646, GCA_900068845_03647, GCA_900068845_04264, GCA_900068845_04266, GCA_900068845_04442, GCA_900068845_04443, GCA_900068845_04444, GCA_900068845_04445
Mixed, incl. N-acetyltransferase activity, and Helix-turn-helix XRE-family like proteins: GCA_900068845_02663, GCA_900068845_02664, GCA_900068845_02849, GCA_900068845_02850, GCA_900068845_03160, GCA_900068845_03161, GCA_900068845_03162, GCA_900068845_03224, coaA, GCA_900068845_03644, GCA_900068845_03646, GCA_900068845_03647, GCA_900068845_04442, GCA_900068845_04443, GCA_900068845_04444, GCA_900068845_04445
Mixed, incl. Helix_turn_helix, Arsenical Resistance Operon Repressor, and L-amino acid transport: GCA_900068845_02663, GCA_900068845_02664, GCA_900068845_04442, GCA_900068845_04443, GCA_900068845_04444, GCA_900068845_04445
Mixed, incl. Spermine catabolic process, and Acetyltransferase (GNAT) domain: GCA_900068845_03160, GCA_900068845_03161, GCA_900068845_03162, GCA_900068845_03644, GCA_900068845_03646, GCA_900068845_03647
Mixed, incl. Dihydrouridine synthase (Dus), and DNA duplex unwinding: GCA_900068845_00230, yjgR, GCA_900068845_00241, GCA_900068845_04264, GCA_900068845_04266
Mixed, incl. Bacterial regulatory proteins, tetR family, and Galactarate catabolic process: GCA_900068845_00698, GCA_900068845_01434, GCA_900068845_01435, GCA_900068845_01736, GCA_900068845_01737, GCA_900068845_03022, GCA_900068845_03023, GCA_900068845_03030, GCA_900068845_03031, GCA_900068845_04212, GCA_900068845_04213
Mixed, incl. Purine nucleoside transmembrane transport, and Nitrotoluene catabolic process: GCA_900068845_00698, GCA_900068845_03022, GCA_900068845_03023, GCA_900068845_03030, GCA_900068845_03031
ATPase, AAA-type, core, and Protein catabolic process: clpB, GCA_900068845_01789, tig, clpP, clpX, lon, clpS, clpA, GCA_900068845_03736, hslV, hslU
HslUV protease complex, and ATP-dependent peptidase activity: tig, clpP, clpX, lon, hslV, hslU
Mostly uncharacterized, incl. Protein of unknown function (DUF1427), and Bacterial protein of unknown function (DUF903): GCA_900068845_00735, GCA_900068845_00736, GCA_900068845_00737, GCA_900068845_00738, GCA_900068845_02088, GCA_900068845_02683, GCA_900068845_02887, GCA_900068845_03032, GCA_900068845_03034, GCA_900068845_03172, GCA_900068845_03173, GCA_900068845_03174, GCA_900068845_03178, GCA_900068845_03179, GCA_900068845_03180, GCA_900068845_03206, GCA_900068845_03207, GCA_900068845_03998, GCA_900068845_03999, GCA_900068845_04000, ytcJ, GCA_900068845_04002, GCA_900068845_04003, GCA_900068845_04004, GCA_900068845_04005, GCA_900068845_04006
Mostly uncharacterized, incl. Protein of unknown function (DUF1427), and Cell surface: GCA_900068845_00735, GCA_900068845_00736, GCA_900068845_00737, GCA_900068845_00738, GCA_900068845_02088, GCA_900068845_02683, GCA_900068845_02887, GCA_900068845_03032, GCA_900068845_03034, GCA_900068845_03206, GCA_900068845_03207, GCA_900068845_03998, GCA_900068845_03999, GCA_900068845_04000, ytcJ, GCA_900068845_04002, GCA_900068845_04003, GCA_900068845_04004, GCA_900068845_04005, GCA_900068845_04006
Mixed, incl. Protein of unknown function (DUF1427), and Metal-dependent hydrolase, composite domain superfamily: GCA_900068845_03998, GCA_900068845_03999, GCA_900068845_04000, ytcJ, GCA_900068845_04002, GCA_900068845_04003, GCA_900068845_04004
Mixed, incl. FAD dependent oxidoreductase, and 3-beta hydroxysteroid dehydrogenase/isomerase family: GCA_900068845_00737, GCA_900068845_00738, GCA_900068845_02088, GCA_900068845_02683, GCA_900068845_02887
Mixed, incl. Bacterial protein of unknown function (DUF903), and Nucleoside binding: GCA_900068845_03172, GCA_900068845_03173, GCA_900068845_03174, GCA_900068845_03178, GCA_900068845_03179, GCA_900068845_03180
Mixed, incl. N-methyltransferase activity, and Ligase N family: GCA_900068845_01122, GCA_900068845_01123, GCA_900068845_01385, GCA_900068845_01386, ypeB, ligA, GCA_900068845_02352, GCA_900068845_02505, GCA_900068845_02506, GCA_900068845_03674, GCA_900068845_03675
Mixed, incl. rRNA (adenine-N6-)-methyltransferase activity, and Ribosomal protein L11 methyltransferase (PrmA): GCA_900068845_01122, GCA_900068845_01123, GCA_900068845_01385, GCA_900068845_01386, GCA_900068845_03674, GCA_900068845_03675
Mixed, incl. Autocatalytic cleavage, and Domain of unknown function (DUF4113): yjbJ, GCA_900068845_00507, lexA, GCA_900068845_00510, GCA_900068845_01761, GCA_900068845_01762, GCA_900068845_01763, GCA_900068845_01764, GCA_900068845_02229, umuC, GCA_900068845_02231, GCA_900068845_02232, GCA_900068845_02233
Mixed, incl. Autocatalytic cleavage, and DNA strand exchange activity: yjbJ, GCA_900068845_00507, lexA, GCA_900068845_00510, GCA_900068845_01761, GCA_900068845_01762, GCA_900068845_01763, GCA_900068845_01764
Mixed, incl. Domain of unknown function DUF4113, and Protein alkylation: GCA_900068845_02229, umuC, GCA_900068845_02231, GCA_900068845_02232, GCA_900068845_02233
Mixed, incl. Iron ion transport, and Periplasmic binding protein: GCA_900068845_00041, hemL, GCA_900068845_00045, GCA_900068845_00046, fhuC, GCA_900068845_00048, GCA_900068845_00205, GCA_900068845_00216, GCA_900068845_00290, GCA_900068845_00291, GCA_900068845_00292, GCA_900068845_00293, GCA_900068845_00294, GCA_900068845_00295, GCA_900068845_00296, GCA_900068845_00297, GCA_900068845_00298, GCA_900068845_00299, GCA_900068845_00300, GCA_900068845_00301, GCA_900068845_00457, GCA_900068845_01299, GCA_900068845_01300, GCA_900068845_01301, GCA_900068845_01303, GCA_900068845_01304, GCA_900068845_01305, GCA_900068845_01306, GCA_900068845_01307, ydfG, GCA_900068845_02093, GCA_900068845_02094, GCA_900068845_02126, GCA_900068845_02373, GCA_900068845_02731, GCA_900068845_02732, GCA_900068845_02733, GCA_900068845_02734, GCA_900068845_02735, GCA_900068845_02736, GCA_900068845_02822, GCA_900068845_02823, GCA_900068845_02851, GCA_900068845_02852, GCA_900068845_03087, GCA_900068845_03107, GCA_900068845_03108, GCA_900068845_03109, GCA_900068845_04104, GCA_900068845_04106, GCA_900068845_04211, GCA_900068845_04254, GCA_900068845_04267, GCA_900068845_04491
Mixed, incl. Secondary metabolite biosynthetic process, and Siderophore transmembrane transporter activity: hemL, GCA_900068845_00205, GCA_900068845_00216, GCA_900068845_00290, GCA_900068845_00291, GCA_900068845_00292, GCA_900068845_00296, GCA_900068845_00297, GCA_900068845_00298, GCA_900068845_00299, GCA_900068845_00300, GCA_900068845_00301, GCA_900068845_00457, ydfG, GCA_900068845_02126, GCA_900068845_02373, GCA_900068845_02731, GCA_900068845_02732, GCA_900068845_02733, GCA_900068845_02734, GCA_900068845_02735, GCA_900068845_02822, GCA_900068845_02823, GCA_900068845_03087, GCA_900068845_04211
Mixed, incl. Secondary metabolite biosynthetic process, and Putative esterase: hemL, GCA_900068845_00291, GCA_900068845_00292, GCA_900068845_00296, GCA_900068845_00297, GCA_900068845_00298, GCA_900068845_00299, GCA_900068845_00300, GCA_900068845_00301, ydfG, GCA_900068845_02126, GCA_900068845_02731, GCA_900068845_02732, GCA_900068845_02733, GCA_900068845_02734, GCA_900068845_02735
Secondary metabolite biosynthetic process, and Periplasmic binding protein: GCA_900068845_00297, GCA_900068845_00298, GCA_900068845_00299, GCA_900068845_00300, GCA_900068845_00301, GCA_900068845_02126, GCA_900068845_02731, GCA_900068845_02732, GCA_900068845_02733, GCA_900068845_02734, GCA_900068845_02735
ClpA/B family, and Protein catabolic process: clpB, GCA_900068845_01789, clpS, clpA, GCA_900068845_03736
Biosynthesis of siderophore group nonribosomal peptides: GCA_900068845_00297, GCA_900068845_00298, GCA_900068845_00299, GCA_900068845_00300, GCA_900068845_00301
